D-alanine biosynthesis in Tepidimonas sediminis

Class: Amino-acid biosynthesis. Proteins placed by automatic annotation (unreviewed entries).

Sub-pathway: D-alanine from L-alanine
Step 1 of 1: alanine racemase (EC 5.1.1.1). Genes: dadX (Tsedi_01992, A0A554WL90)
  L-alanine = D-alanine [RHEA:20249]
